A KEGG organism pathway
Organism: Rickettsiales endosymbiont of Stachyamoeba lipophora (Prokaryotes > Bacteria > Alphaproteobacteria > unclassified Rickettsiales)
Genes are placed on KEGG's reference pathway by orthology. The organism may not use every step.

## Interactions and regulation (reference wiring, genes placed by orthology)
  Orthophosphate is linked to the complex of EF513_00870 [pstB] + EF513_00865 [pstA] + pstC + EF513_00305 [pstS] (relation type not given).
  Lipopolysaccharide is linked to the complex of EF513_04610 [wzt] + EF513_04605 [wzm] (relation type not given).
  Lipoprotein is linked to the complex of EF513_02390 [lolD] + EF513_02395 [lolC_E_F] (relation type not given).
  Putrescine is linked to the complex of EF513_04675 [potI] + EF513_04685 [potG] + EF513_04690 [potF] + EF513_04680 [potH] (relation type not given).
  L-Arginine/L-Lysine/L-Histidine is linked to EF513_01195 [artQ] (relation type not given).
  Lipopolysaccharide is linked to the complex of lptB + EF513_02985 [lptG] + EF513_00580 [lptF] (relation type not given).
  Heme is linked to the complex of ccmA + EF513_01125 [ccmB] + EF513_03055 [ccmC] (relation type not given).
  Phospholipid is linked to the complex of EF513_05140 [mlaF] + EF513_05135 [mlaE] + EF513_00190 [mlaC] + mlaD (relation type not given).
  Zinc cation is linked to the complex of EF513_01560 [znuC] + EF513_06785 [znuB] + EF513_01555 [znuA] (relation type not given).

## Genes
  EF513_04690: extracellular solute-binding protein [K11073]
  EF513_04675: ABC transporter permease [K11074]
  EF513_04680: ABC transporter permease [K11075]
  EF513_04685: ABC transporter ATP-binding protein [K11076; EC 7.6.2.16]
  EF513_00190: ABC transporter substrate-binding protein [K07323]
  mlaD (EF513_05690): outer membrane lipid asymmetry maintenance protein MlaD [K02067]
  EF513_05135: ABC transporter permease [K02066]
  EF513_05140: ATP-binding cassette domain-containing protein [K02065]
  EF513_00305: hypothetical protein [K02040]
  pstC (EF513_00860): phosphate ABC transporter permease subunit PstC [K02037]
  EF513_00865: phosphate ABC transporter, permease protein PstA [K02038]
  EF513_00870: phosphate ABC transporter ATP-binding protein [K02036; EC 7.3.2.1]
  EF513_01195: ABC transporter permease subunit [K17077]
  EF513_01555: hypothetical protein [K09815]
  EF513_06785: metal ABC transporter permease [K09816]
  EF513_01560: metal ABC transporter ATP-binding protein [K09817; EC 7.2.2.20]
  EF513_04605: hypothetical protein [K09690]
  EF513_04610: ABC transporter ATP-binding protein [K09691; EC 7.5.2.14]
  EF513_02395: lipoprotein-releasing ABC transporter permease subunit [K09808]
  EF513_02390: ABC transporter ATP-binding protein [K09810; EC 7.6.2.-]
  EF513_03055: heme ABC transporter permease [K02195]
  EF513_01125: hypothetical protein [K02194]
  ccmA (EF513_01130): heme ABC exporter ATP-binding protein CcmA [K02193; EC 7.6.2.5]
  EF513_00580: LptF/LptG family permease [K07091]
  EF513_02985: LptF/LptG family permease [K11720]
  lptB (EF513_00225): LPS export ABC transporter ATP-binding protein [K06861; EC 7.5.2.5]
  EF513_00355: ABC transporter ATP-binding protein [K11085; EC 7.5.2.6]
  EF513_02190: type I secretion system permease/ATPase [K12536]

This pathway is ABC transporters - Rickettsiales endosymbiont of Stachyamoeba lipophora.
KEGG pathway ren02010
Class: Environmental Information Processing > Membrane transport
